Fatty acid biosynthesis in Babesia bovis

Class: Lipid metabolism. Proteins placed by automatic annotation (unreviewed entries).

Other members. Genes: BBOV_III006410 (A7ANR8)
